pyruvate fermentation to (S)-lactate

Organism: Tarenaya hassleriana
Source: SpiderflowerCyc enzyme list, placed on PMN pathways by enzyme name (computationally predicted pathway/genome database)

Identifier: PWY-5481
Synonyms: pyruvic acid fermentation to L-lactic acid
Pathway class: Pyruvate Fermentation to Lactate
Evidence in the reference record: computational

Summary (from the reference record of this pathway):
Pyruvate, the final product of glycolysis, is often converted to lactate in the absence of oxygen. The reaction helps the organism alleviate excess of reducing power in the form of NADH. The enzyme catalyzing this reaction, lactate dehydrogenase, is found in most organisms, including both prokaryotes and eukaryotes. Although there is evidence for protein with similarity to lactate dehydrogenase in Arabidopsis, the biochemical activity and biological importance of this enzyme has not been characterized in this species. But, there is evidence that lactose dehydrogenase transcripts are up-regulated in other plant species, such as tomato, under anoxic conditions. An accompanying rise in lactate dehydrogenase activity occurs under these conditions [PMID 9426593]. pyruvate, the final product of glycolysis, is often converted to lactate in the absence of oxygen. The reaction helps the organism alleviate excess of reducing power in the form of NADH. The enzyme catalyzing this reaction, lactate dehydrogenase, is found in most organisms, including both prokaryotes and eukaryotes.

Steps:
1. pyruvate + NADH + H+ <=> (S)-lactate + NAD+ (EC 1.1.1.27; L-LACTATE-DEHYDROGENASE-RXN)
   enzyme: L-lactate dehydrogenase, encoded by LOC104813333, LOC104798465
   enzyme: lactate dehydrogenase, encoded by LOC104799266

Genes (3): LOC104813333, LOC104798465, LOC104799266
